Organism: Rickettsia prowazekii Madrid E, genome GCF_000195735.1 (Alphaproteobacteria); 1 of 4 orthologous groups of one pathway present.

- GlyA, Glycine/serine hydroxymethyltransferase (COG0112; EC 2.1.2.1): RP_RS03800 (WP_004597016.1, 420 aa)
  (6R)-5,10-methylene-5,6,7,8-tetrahydrofolate + glycine + H2O = (6S)-5,6,7,8-tetrahydrofolate + L-serine
Not found in this genome: SerA (COG0111), SerC (COG1932), SerB (COG0560)

Pathway or system: Serine biosynthesis.
